# Citrate cycle (TCA cycle) - Musca domestica (house fly)
KEGG pathway mde00020
Organism: Musca domestica (house fly) (Eukaryotes > Animals > Insects > Diptera)
Genes are placed on KEGG's reference pathway by orthology. The organism may not use every step.
Class: Metabolism > Carbohydrate metabolism

The citrate cycle (TCA cycle, Krebs cycle) is an important aerobic pathway for the final steps of the oxidation of carbohydrates and fatty acids. The cycle starts with acetyl-CoA, the activated form of acetate, derived from glycolysis and pyruvate oxidation for carbohydrates and from beta oxidation of fatty acids. The two-carbon acetyl group in acetyl-CoA is transferred to the four-carbon compound of oxaloacetate to form the six-carbon compound of citrate. In a series of reactions two carbons in citrate are oxidized to CO2 and the reaction pathway supplies NADH for use in the oxidative phosphorylation and other metabolic processes. The pathway also supplies important precursor metabolites including 2-oxoglutarate. At the end of the cycle the remaining four-carbon part is transformed back to oxaloacetate. According to the genome sequence data, many organisms seem to lack genes for the full cycle, but contain genes for specific segments.

Citrate cycle (TCA cycle, Krebs cycle) (module M00009, complete in this genome)
(1) Acetyl-CoA + Oxaloacetate <=> Citrate. Citrate + CoA <=> Acetyl-CoA + H2O + Oxaloacetate (R00351, EC 2.3.3.1). Catalysed by citrate synthase: 101888175, 131802297.
(2) Citrate <=> Isocitrate. Citrate <=> cis-Aconitate + H2O (R01325, EC 4.2.1.3). Catalysed by aconitate hydratase: mAcon1 (101888255), 101897916. Then: Isocitrate <=> cis-Aconitate + H2O (R01900, EC 4.2.1.3). Catalysed by aconitate hydratase: mAcon1, 101897916. Alternatively: Citrate <=> Isocitrate (R01324, EC 4.2.1.3). Catalysed by aconitate hydratase: mAcon1, 101897916.
(3) Isocitrate => 2-Oxoglutarate. Isocitrate + NADP+ <=> Oxalosuccinate + NADPH + H+ (R01899, EC 1.1.1.42). Catalysed by isocitrate dehydrogenase: Idh (101889639). Then: Oxalosuccinate <=> 2-Oxoglutarate + CO2 (R00268, EC 1.1.1.42). Catalysed by isocitrate dehydrogenase: Idh. Alternatively: Isocitrate + NADP+ <=> 2-Oxoglutarate + CO2 + NADPH + H+ (R00267, EC 1.1.1.42). Catalysed by isocitrate dehydrogenase: Idh. Alternatively: Isocitrate + NAD+ <=> 2-Oxoglutarate + CO2 + NADH + H+ (R00709, EC 1.1.1.41). Catalysed by isocitrate dehydrogenase (NAD+): Idh3a (101893899), Idh3g (101894983), 101895317, Idh3b (101898021).
(4) 2-Oxoglutarate + Enzyme N6-(lipoyl)lysine => [Dihydrolipoyllysine-residue succinyltransferase] S-succinyldihydrolipoyllysine. 2-Oxoglutarate + Thiamin diphosphate <=> 3-Carboxy-1-hydroxypropyl-ThPP + CO2 (R00621, EC 1.2.4.2). Catalysed by 2-oxoglutarate dehydrogenase E1 component: 101888669, 101896673. Then: 3-Carboxy-1-hydroxypropyl-ThPP + Enzyme N6-(lipoyl)lysine <=> [Dihydrolipoyllysine-residue succinyltransferase] S-succinyldihydrolipoyllysine + Thiamin diphosphate (R03316, EC 1.2.4.2). Catalysed by 2-oxoglutarate dehydrogenase E1 component: 101888669, 101896673. Alternatively: 2-Oxoglutarate + Enzyme N6-(lipoyl)lysine <=> [Dihydrolipoyllysine-residue succinyltransferase] S-succinyldihydrolipoyllysine + CO2 (R01700, EC 1.2.4.2). Catalysed by 2-oxoglutarate dehydrogenase E1 component: 101888669, 101896673.
(5) [Dihydrolipoyllysine-residue succinyltransferase] S-succinyldihydrolipoyllysine <=> Succinyl-CoA + Enzyme N6-(dihydrolipoyl)lysine. Succinyl-CoA + Enzyme N6-(dihydrolipoyl)lysine <=> CoA + [Dihydrolipoyllysine-residue succinyltransferase] S-succinyldihydrolipoyllysine (R02570, EC 2.3.1.61). Catalysed by 2-oxoglutarate dehydrogenase E2 component (dihydrolipoamide succinyltransferase): 101891649.
(6) Enzyme N6-(dihydrolipoyl)lysine <=> Enzyme N6-(lipoyl)lysine. Enzyme N6-(dihydrolipoyl)lysine + NAD+ <=> Enzyme N6-(lipoyl)lysine + NADH + H+ (R07618, EC 1.8.1.4). Catalysed by dihydrolipoyl dehydrogenase: 101890233.
(7) Succinyl-CoA <=> Succinate. GTP + Succinate + CoA <=> GDP + Orthophosphate + Succinyl-CoA (R00432, EC 6.2.1.4). Catalysed by succinyl-CoA synthetase alpha subunit: Scsalpha1 (101888710), 101896325; succinyl-CoA synthetase beta subunit: 101890061, ScsbetaG (101898855), 105261850. Alternatively: ITP + Succinate + CoA <=> IDP + Orthophosphate + Succinyl-CoA (R00727, EC 6.2.1.4). Catalysed by succinyl-CoA synthetase alpha subunit: Scsalpha1, 101896325; succinyl-CoA synthetase beta subunit: 101890061, ScsbetaG, 105261850.
(8) Succinate <=> Fumarate. Quinone + Succinate <=> Hydroquinone + Fumarate (R02164, EC 1.3.5.1). Catalysed by succinate dehydrogenase (ubiquinone) flavoprotein subunit: SdhA (101898176); succinate dehydrogenase (ubiquinone) iron-sulfur subunit: 101889995, 101899606, 131803926; succinate dehydrogenase (ubiquinone) cytochrome b560 subunit: 101893137, 131802371, 131802372; succinate dehydrogenase (ubiquinone) membrane anchor subunit: SdhD (101892117).
(9) Fumarate <=> (S)-Malate. (S)-Malate <=> Fumarate + H2O (R01082, EC 4.2.1.2). Catalysed by fumarate hydratase, class II: 101897600.
(10) (S)-Malate <=> Oxaloacetate. (S)-Malate + NAD+ <=> Oxaloacetate + NADH + H+ (R00342, EC 1.1.1.37). Catalysed by malate dehydrogenase: Mdh1 (101889109); malate dehydrogenase: 101889555, 101896470, 131800643.

Pyruvate oxidation, pyruvate => acetyl-CoA (module M00307, complete in this genome)
(1) Pyruvate + Thiamin diphosphate => 2-(alpha-Hydroxyethyl)thiamine diphosphate. Pyruvate + Thiamin diphosphate <=> 2-(alpha-Hydroxyethyl)thiamine diphosphate + CO2 (R00014, EC 1.2.4.1). Catalysed by pyruvate dehydrogenase E1 component subunit alpha: 101899470; pyruvate dehydrogenase E1 component subunit beta: 101901701, 131800414.
(2) 2-(alpha-Hydroxyethyl)thiamine diphosphate + Enzyme N6-(lipoyl)lysine <=> [Dihydrolipoyllysine-residue acetyltransferase] S-acetyldihydrolipoyllysine + Thiamin diphosphate (R03270, EC 1.2.4.1). Catalysed by pyruvate dehydrogenase E1 component subunit alpha: 101899470; pyruvate dehydrogenase E1 component subunit beta: 101901701, 131800414.
(3) [Dihydrolipoyllysine-residue acetyltransferase] S-acetyldihydrolipoyllysine <=> Acetyl-CoA + Enzyme N6-(dihydrolipoyl)lysine. Acetyl-CoA + Enzyme N6-(dihydrolipoyl)lysine <=> CoA + [Dihydrolipoyllysine-residue acetyltransferase] S-acetyldihydrolipoyllysine (R02569, EC 2.3.1.12). Catalysed by pyruvate dehydrogenase E2 component (dihydrolipoyllysine-residue acetyltransferase): muc (101894593).
Alternative to steps 1-3: Pyruvate => Acetyl-CoA. Pyruvate + CoA + NAD+ <=> Acetyl-CoA + CO2 + NADH + H+ (R00209, EC 1.2.1.104). Catalysed by pyruvate dehydrogenase E1 component subunit alpha: 101899470; pyruvate dehydrogenase E1 component subunit beta: 101901701, 131800414; dihydrolipoyl dehydrogenase: 101890233; pyruvate dehydrogenase E2 component (dihydrolipoyllysine-residue acetyltransferase): muc.
(4) Enzyme N6-(dihydrolipoyl)lysine <=> Enzyme N6-(lipoyl)lysine. Reaction R07618 (101890233), as in step 6 of module M00009.

Further reactions
Acetyl-CoA + Oxaloacetate <=> Citrate. ATP + Citrate + CoA <=> ADP + Orthophosphate + Acetyl-CoA + Oxaloacetate (R00352, EC 2.3.3.8). Catalysed by ATP citrate (pro-S)-lyase: ATPCL (101891858).
Oxaloacetate => Phosphoenolpyruvate. GTP + Oxaloacetate <=> GDP + Phosphoenolpyruvate + CO2 (R00431, EC 4.1.1.32). Catalysed by phosphoenolpyruvate carboxykinase (GTP): 101888799, 101890254.
Oxaloacetate => Phosphoenolpyruvate. ITP + Oxaloacetate <=> IDP + Phosphoenolpyruvate + CO2 (R00726, EC 4.1.1.32). Catalysed by phosphoenolpyruvate carboxykinase (GTP): 101888799, 101890254.
Pyruvate => Oxaloacetate. ATP + Pyruvate + HCO3- <=> ADP + Orthophosphate + Oxaloacetate (R00344, EC 6.4.1.1). Catalysed by pyruvate carboxylase: PCB (101888004).

Compounds on the reference map, across all species
Pyruvate; Acetyl-CoA; 2-Oxoglutarate; Oxaloacetate; Succinate; Thiamin diphosphate; Phosphoenolpyruvate; Succinyl-CoA; Fumarate; (S)-Malate; Citrate; Isocitrate; cis-Aconitate; 2-(alpha-Hydroxyethyl)thiamine diphosphate; Oxalosuccinate; 3-Carboxy-1-hydroxypropyl-ThPP; Enzyme N6-(lipoyl)lysine; Enzyme N6-(dihydrolipoyl)lysine; [Dihydrolipoyllysine-residue succinyltransferase] S-succinyldihydrolipoyllysine; [Dihydrolipoyllysine-residue acetyltransferase] S-acetyldihydrolipoyllysine

Modules complete in this genome
Citrate cycle, first carbon oxidation, oxaloacetate => 2-oxoglutarate (M00010)
Citrate cycle, second carbon oxidation, 2-oxoglutarate => oxaloacetate (M00011)
Gluconeogenesis, oxaloacetate => fructose-6P (M00003)
Citrate cycle (TCA cycle, Krebs cycle) (M00009)
Pyruvate oxidation, pyruvate => acetyl-CoA (M00307)

Related pathways
Glycolysis / Gluconeogenesis; Ascorbate and aldarate metabolism; Fatty acid biosynthesis; Fatty acid elongation; Fatty acid degradation; Oxidative phosphorylation; Arginine biosynthesis; Alanine, aspartate and glutamate metabolism; Valine, leucine and isoleucine degradation; Tyrosine metabolism; D-Amino acid metabolism; Glyoxylate and dicarboxylate metabolism
